One subsystem of EMBL GEMs Alloscardovia criceti DSM 17774, a genome-scale metabolic model of Alloscardovia criceti DSM 17774: 55 reactions and 31 genes.
The model file names no subsystems; reactions are grouped by the subsystem or pathway that their identifiers have in BiGG, VMH, KEGG or MetaCyc, so a group may be only a fragment of its pathway.

reaction | equation | compartment | EC | gene rule | PMID
Adenylate kinase | AMP + ATP ⇌ 2 ADP | cytosol | 2.7.4.3 | WP_018143435.1 | -
Adentylate kinase (GTP) | AMP + GTP ⇌ ADP + GDP | cytosol | 2.7.4.4 | WP_018143097.1 or WP_018143435.1 | -
Adenosine kinase | Adenosine + ATP → ADP + AMP + H+ | cytosol | 2.7.1.74 | WP_018143435.1 | -
Adenine phosphoribosyltransferase | Adenine + 5-Phospho-alpha-D-ribose 1-diphosphate → AMP + Diphosphate | cytosol | 2.4.2.8 | WP_018143675.1 | -
Ap4A synthetase | 2 ATP + H+ → P1,P4-Bis(5'-adenosyl) tetraphosphate + Diphosphate | cytosol | 2.7.7 | WP_018143246.1 | -
Ap4A hydrolase | P1,P4-Bis(5'-adenosyl) tetraphosphate + H2O → 2 ADP + 2 H+ | cytosol | 3.6.1.41 | - | -
ATP amine hydrolysis (spontaneous) | ATP + H+ + H2O → ITP + Ammonium | cytosol | 3.5.4.18 | none (spontaneous) | -
Adentylate kinase (ITP) | AMP + ITP ⇌ ADP + IDP | cytosol | - | WP_018143435.1 | -
Nucleoside triphosphate pyrophosphorylase (itp) | H2O + ITP → H+ + IMP + Diphosphate | cytosol | 3.6.1.8 | WP_018142600.1 | -
Cytosine deaminase | Cytosine + H+ + H2O → Ammonium + Uracil | cytosol | 3.5.4.1 | WP_018142965.1 | -
Uracil phosphoribosyltransferase | 5-Phospho-alpha-D-ribose 1-diphosphate + Uracil → Diphosphate + UMP | cytosol | 2.4.2.9 | WP_018142964.1 | -
UMP kinase | ATP + UMP ⇌ ADP + UDP | cytosol | 2.7.4.4 | WP_018143646.1 or WP_018143667.1 | -
Cytidylate kinase (CMP) | ATP + CMP ⇌ ADP + CDP | cytosol | 2.7.4.25 | WP_018143667.1 | -
Ribonucleoside-diphosphate reductase (CDP) | CDP + Reduced thioredoxin → DCDP + H2O + Oxidized thioredoxin | cytosol | 1.17.4.1 | WP_018143344.1 or (WP_018143396.1 and WP_018143397.1) | -
Cytidylate kinase (dCMP) | ATP + DCMP ⇌ ADP + DCDP | cytosol | 2.7.4.25 | WP_018143667.1 | -
Nucleoside-diphosphate kinase (ATP:dCDP) | ATP + DCDP ⇌ ADP + DCTP | cytosol | 2.7.4.6 | - | -
DCTP deaminase | DCTP + H+ + H2O → DUTP + Ammonium | cytosol | 3.5.4.13 | WP_026181815.1 | -
DUTP diphosphatase | DUTP + H2O → DUMP + H+ + Diphosphate | cytosol | 3.6.1.23 | WP_018143621.1 | -
Thymidylate synthase | DUMP + 5,10-Methylenetetrahydrofolate → 7,8-Dihydrofolate + DTMP | cytosol | 2.1.1.45 | WP_018143234.1 or WP_026181942.1 | -
DTMP kinase | ATP + DTMP ⇌ ADP + DTDP | cytosol | 2.7.4.9 | WP_018142402.1 | -
Nucleoside-diphosphate kinase (ATP:dTDP) | ATP + DTDP ⇌ ADP + DTTP | cytosol | 2.7.4.6 | - | -
Nucleoside-diphosphate kinase (ATP:dUDP) | ATP + DUDP ⇌ ADP + DUTP | cytosol | 2.7.4.6 | - | -
Nucleoside triphosphate pyrophosphorylase (dctp) | DCTP + H2O → DCMP + H+ + Diphosphate | cytosol | 3.6.1.65 | WP_018143215.1 | -
Ribonucleoside-diphosphate reductase (CDP) (glutaredoxin) | CDP + Glutaredoxin (reduced) → DCDP + Glutaredoxin (oxidized) + H2O | cytosol | - | WP_018143396.1 and WP_018143397.1 and WP_026181788.1 | -
Deoxyadenylate kinase | ATP + DAMP ⇌ ADP + DADP | cytosol | 2.7.4.3 | WP_018143435.1 | -
Diguanylate cyclase | 2 GTP → 2 Diphosphate + Cyclic diguanosine monophosphate | cytosol | - | WP_018142757.1 or WP_018142879.1 or WP_018143061.1 or WP_083907396.1 | -
GTP diphosphohydrolase | GTP + 2 H2O → GMP + 2 H+ + 2 Phosphate | cytosol | 3.6.1.5 | WP_018143622.1 | -
Guanylate kinase (GMP:ATP) | ATP + GMP ⇌ ADP + GDP | cytosol | 2.7.4.8 | WP_018143097.1 | -
GTP amine hydrolysis (spontaneous) | GTP + H+ + H2O → Ammonium + XTP | cytosol | - | none (spontaneous) | -
Nucleoside triphosphate pyrophosphorylase (xtp) | H2O + XTP → H+ + Diphosphate + Xanthosine 5'-phosphate | cytosol | 3.6.1.66 | WP_018142600.1 | -
Guanine phosphoribosyltransferase | Guanine + 5-Phospho-alpha-D-ribose 1-diphosphate → GMP + Diphosphate | cytosol | 2.4.2.8 | WP_018143223.1 or WP_018143675.1 | -
Inosine hydrolase | H2O + Inosine → Hypoxanthine + D-Ribose | cytosol | 3.2.2.8 | WP_018142500.1 | -
Hypoxanthine phosphoribosyltransferase (Hypoxanthine) | Hypoxanthine + 5-Phospho-alpha-D-ribose 1-diphosphate → IMP + Diphosphate | cytosol | 2.4.2.8 | WP_018143223.1 | -
Linear diguanylate phosphodiesterase | H2O + 5-Phosphoguanylyl(3->5)guanosine → 2 GMP + H+ | cytosol | - | - | -
Nicotinate-nucleotide adenylyltransferase | ATP + H+ + Nicotinate D-ribonucleotide ⇌ Deamino-NAD+ + Diphosphate | cytosol | 2.7.7.18 | WP_083907402.1 | -
5'-nucleotidase (CMP) | CMP + H2O → Cytidine + Phosphate | cytosol | 3.1.3.91 | - | -
Nucleoside triphosphate pyrophosphorylase (gtp) | GTP + H2O → GMP + H+ + Diphosphate | cytosol | 3.6.1.8 | WP_083907388.1 | -
Nucleoside triphosphate pyrophosphorylase (ctp) | CTP + H2O → CMP + H+ + Diphosphate | cytosol | 3.6.1.8 | WP_018143215.1 | -
Nucleoside triphosphate tripolyhydrolase | GTP + H2O → Guanosine + Inorganic triphosphate | cytosol | - | WP_018143149.1 | -
Guanosine kinase | ATP + Guanosine → ADP + GMP + H+ | cytosol | 2.7.1.73 | - | -
Pyruvate kinase(2) | H+ + Phosphoenolpyruvate + UDP → Pyruvate + UTP | cytosol | 2.7.1.40 | - | -
Ribonucleoside triphosphate reductase  UTP | Reduced thioredoxin + UTP → DUTP + H2O + Oxidized thioredoxin | cytosol | 1.17.4.2 | WP_018142623.1 or WP_018143344.1 | -
Ribonucleoside-diphosphate reductase (ADP) | ADP + Reduced thioredoxin → DADP + H2O + Oxidized thioredoxin | cytosol | 1.17.4.1 | WP_018143344.1 | -
Ribonucleoside-diphosphate reductase (ADP) (glutaredoxin) | ADP + Glutaredoxin (reduced) → DADP + Glutaredoxin (oxidized) + H2O | cytosol | - | WP_018143396.1 and WP_018143397.1 and WP_026181788.1 | -
Ribonucleoside-diphosphate reductase (GDP) | GDP + Reduced thioredoxin → DGDP + H2O + Oxidized thioredoxin | cytosol | 1.17.4.1 | WP_018143344.1 or (WP_018143396.1 and WP_018143397.1) | -
Deoxyguanylate kinase (dGMP:ATP) | ATP + DGMP ⇌ ADP + DGDP | cytosol | 2.7.4.8 | WP_018143097.1 | -
Nucleoside-diphosphate kinase (ATP:dGDP) | ATP + DGDP ⇌ ADP + DGTP | cytosol | 2.7.4.6 | - | -
Nucleoside triphosphate pyrophosphorylase (dgtp) | DGTP + H2O → DGMP + H+ + Diphosphate | cytosol | 3.6.1.19 | WP_083907388.1 | -
Nucleoside triphosphate tripolyhydrolase | DGTP + H2O → Deoxyguanosine + Inorganic triphosphate | cytosol | 3.1.5.1 | WP_018143149.1 | -
Ribonucleoside-diphosphate reductase (GDP) (glutaredoxin) | GDP + Glutaredoxin (reduced) → DGDP + Glutaredoxin (oxidized) + H2O | cytosol | - | WP_018143396.1 and WP_018143397.1 and WP_026181788.1 | -
Ribonucleoside-diphosphate reductase (UDP) (glutaredoxin) | Glutaredoxin (reduced) + UDP → DUDP + Glutaredoxin (oxidized) + H2O | cytosol | - | WP_018143396.1 and WP_018143397.1 and WP_026181788.1 | -
Ribonucleoside triphosphate reductase  ATP | ATP + Reduced thioredoxin → DATP + H2O + Oxidized thioredoxin | cytosol | 1.17.4.2 | WP_018142623.1 or WP_018143344.1 | -
Ribonucleoside triphosphate reductase  GTP | GTP + Reduced thioredoxin → DGTP + H2O + Oxidized thioredoxin | cytosol | 1.17.4.2 | WP_018142623.1 or WP_018143344.1 | -
Ribonucleoside triphosphate reductase  CTP | CTP + Reduced thioredoxin → DCTP + H2O + Oxidized thioredoxin | cytosol | 1.17.4.2 | WP_018142623.1 or WP_018143344.1 | -
Xanthine phosphoribosyltransferase | 5-Phospho-alpha-D-ribose 1-diphosphate + Xanthine → Diphosphate + Xanthosine 5'-phosphate | cytosol | 2.4.2.8 | WP_018143771.1 | -

Subsystem: Nucleotide Salvage Pathway